Organism: Coffea canephora
Source: MapMan bin assignment (PLAZA 5.0)

Genes assigned to this bin (1):
- Cc00_g02790

MapMan bin: Protein modification > phosphorylation > protein serine/threonine phosphatase superfamily > PPP Fe-Zn-dependent phosphatase families > PP6-class phosphatase
Identifier: 18.4.25.1.5
Parent bin: Protein modification > phosphorylation > protein serine/threonine phosphatase superfamily > PPP Fe-Zn-dependent phosphatase families
